Hexose metabolism in Roseibium hamelinense

Class: Carbohydrate metabolism. Proteins placed by automatic annotation (unreviewed entries).

Member: aldose 1-epimerase (EC 5.1.3.3). Genes: JM93_03991 (A0A562SHI9)
  alpha-D-glucose = beta-D-glucose [RHEA:10264]
